# Sulfur relay system - Thalassiosira pseudonana
KEGG pathway tps04122
Organism: Thalassiosira pseudonana (Eukaryotes > Protists > Stramenopiles > Diatoms)
Derived from the reference map by orthology, which does not show that the pathway is active here.
Class: Genetic Information Processing > Folding, sorting and degradation

Interactions and regulation (reference wiring, genes placed by orthology)
- Key: -> activation, -| inhibition, => induced expression, =| repressed expression, --- binding, -+- dissociation, ..> indirect effect, -/- lost interaction, ... state change.
- THAPSDRAFT_21685 [iscS]/THAPSDRAFT_240 [iscS] -> THAPSDRAFT_10612 [TST]/THAPSDRAFT_7478 [TST]
- THAPSDRAFT_10612 [TST]/THAPSDRAFT_7478 [TST] -> THAPSDRAFT_261602 [MOCS3]
- THAPSDRAFT_21685 [iscS]/THAPSDRAFT_240 [iscS] -> THAPSDRAFT_261602 [MOCS3]
- THAPS_38193 [MOCS2B] --- THAPSDRAFT_261602 [MOCS3]

Genes
- THAPSDRAFT_21685: predicted protein [K04487; EC 2.8.1.7]
- THAPSDRAFT_240: cysteine desulfurase [K04487; EC 2.8.1.7]
- THAPSDRAFT_10612: hypothetical protein [K01011; EC 2.8.1.1, 2.8.1.2]
- THAPSDRAFT_7478: predicted protein [K01011; EC 2.8.1.1, 2.8.1.2]
- THAPSDRAFT_261602: hypothetical protein [K11996; EC 2.7.7.80, 2.8.1.11]
- THAPS_38193: predicted protein [K03635; EC 2.8.1.12]
- THAPSDRAFT_39516: predicted protein [K03639; EC 4.1.99.22]
